Iron-sulfur cluster biosynthesis in Thalassotalea litorea

Class: Cofactor biosynthesis. Proteins placed by automatic annotation (unreviewed entries).

Member: cysteine desulfurase (EC 2.8.1.7). Genes: iscS (FE810_14195, A0A5R9IDH9)
  (sulfur carrier)-H + L-cysteine = (sulfur carrier)-SH + L-alanine [RHEA:43892]
